Energy Metabolism in Thauera aminoaromatica S2
Subsystem of EMBL GEMs Thauera aminoaromatica S2, a genome-scale metabolic model of Thauera aminoaromatica S2. It holds 4 reactions and 3 genes.
The model file names no subsystems; reactions are grouped by the subsystem or pathway that their identifiers have in BiGG, VMH, KEGG or MetaCyc, so a group may be only a fragment of its pathway.

1. Quinon:iron(III) oxidoreductase
   2 Fe3+ [extracellular space] + Ubiquinol [cytosol] → 2 Fe2+ [extracellular space] + 2 H+ [extracellular space] + Ubiquinone [cytosol]

2. NADH dehydrogenase
   3 H+ [cytosol] + Nicotinamide adenine dinucleotide - reduced [cytosol] + Ubiquinone [cytosol] → Nicotinamide adenine dinucleotide [cytosol] + 2 H+ [extracellular space] + Ubiquinol [cytosol]
   Genes: WP_004304489.1

3. Cytochrome b Cytochrome c electron transfer
   Ferrocytochrome c C42H53FeN8O6S2 + Ferricytochrome c ⇌ Ferricytochrome b + Ferrocytochrome C  (cytosol)
   Genes: WP_004326361.1

4. Cytochrome b Menaquinone oxidoreductase
   Menaquinol 8 [cytosol] + 2 Ferricytochrome b [cytosol] → Menaquinone 8 [cytosol] + 2 H+ [periplasm] + 2 Ferrocytochrome c C42H53FeN8O6S2 [cytosol]
   Genes: WP_004298151.1

Genes: WP_004326361.1, WP_004298151.1, WP_004304489.1